Organism: Duganella guangzhouensis. Proteins placed by automatic annotation (unreviewed entries).

Sub-pathway: pyridoxine 5'-phosphate from D-erythrose 4-phosphate
Step 3 of 5: phosphoserine transaminase (EC 2.6.1.52). Genes: serC (GJ699_31125, A0A6I2L9N9)
  O-phospho-L-serine + 2-oxoglutarate = 3-phosphooxypyruvate + L-glutamate [RHEA:14329]
  4-(phosphooxy)-L-threonine + 2-oxoglutarate = (R)-3-hydroxy-2-oxo-4-phosphooxybutanoate + L-glutamate [RHEA:16573]
Step 4 of 5: 4-hydroxythreonine-4-phosphate dehydrogenase (EC 1.1.1.262). Genes: pdxA (GJ699_25645, A0A6I2L5F0)
  4-(phosphooxy)-L-threonine + NAD(+) = 3-amino-2-oxopropyl phosphate + CO2 + NADH [RHEA:32275]
Step 5 of 5: pyridoxine 5'-phosphate synthase (EC 2.6.99.2). Genes: pdxJ (GJ699_24965, A0A6I2L521)
  3-amino-2-oxopropyl phosphate + 1-deoxy-D-xylulose 5-phosphate = pyridoxine 5'-phosphate + phosphate + 2 H2O + H(+) [RHEA:15265]

Pathway: pyridoxine 5'-phosphate biosynthesis (cofactor biosynthesis) in Duganella guangzhouensis.
